EMBL GEMs Calothrix rhizosoleniae SC01: Valine, leucine, and isoleucine metabolism
Organism: Calothrix rhizosoleniae SC01
14 reactions and 13 genes.
The model file names no subsystems; reactions are grouped by the subsystem or pathway that their identifiers have in BiGG, VMH, KEGG or MetaCyc, so a group may be only a fragment of its pathway.

1. Dihydroxy-acid dehydratase (2,3-dihydroxy-3-methylbutanoate) (DHAD1), EC 4.2.1.9
   (R)-2,3-Dihydroxy-3-methylbutanoate => 3-Methyl-2-oxobutanoate + H2O  (cytosol)
   Genes: WP_088239727.1 or WP_088240613.1

2. 2-isopropylmalate synthase (IPPS), EC 2.3.3.13
   3-Methyl-2-oxobutanoate + Acetyl-CoA + H2O => 3-Carboxy-3-hydroxy-4-methylpentanoate + Coenzyme A + H+  (cytosol)
   Genes: WP_088241327.1 or WP_088242846.1

3. 2-isopropylmalate hydratase (IPPMIb), EC 4.2.1.33
   2-Isopropylmaleate + H2O <=> 3-Carboxy-3-hydroxy-4-methylpentanoate  (cytosol)
   Genes: WP_088243223.1 and WP_088243224.1

4. Valine-pyruvate aminotransferase (VPAMTr), EC 2.6.1.66
   3-Methyl-2-oxobutanoate + L-Alanine => Pyruvate + L-Valine  (cytosol)
   Genes: WP_088241492.1

5. 2-aceto-2-hydroxybutanoate synthase (ACHBS), EC 2.2.1.6
   2-Oxobutanoate + H+ + Pyruvate => (S)-2-Aceto-2-hydroxybutanoate + CO2  (cytosol)
   Genes: WP_088241830.1 and WP_088241884.1 and WP_088243072.1

6. Ketol-acid reductoisomerase (2-Acetolactate) (KARA2), EC 1.1.1.86
   (S)-2-Aceto-2-hydroxybutanoate + H+ + Nicotinamide adenine dinucleotide phosphate - reduced <=> (R)-2,3-Dihydroxy-3-methylpentanoate + Nicotinamide adenine dinucleotide phosphate  (cytosol)

7. Dihydroxy-acid dehydratase (2,3-dihydroxy-3-methylpentanoate) (DHAD2), EC 4.2.1.9
   (R)-2,3-Dihydroxy-3-methylpentanoate => (S)-3-Methyl-2-oxopentanoate + H2O  (cytosol)
   Genes: WP_088239727.1 or WP_088240613.1

8. Acetolactate synthase (ACLS), EC 2.2.1.6
   H+ + 2 Pyruvate => (S)-2-Acetolactate + CO2  (cytosol)
   Genes: WP_088242307.1 or (WP_088241830.1 and WP_088241884.1 and WP_088243072.1)

9. Ketol-acid reductoisomerase (2,3-dihydroxy-3-methylbutanoate) (KARA1), EC 1.1.1.86
   (R)-2,3-Dihydroxy-3-methylbutanoate + Nicotinamide adenine dinucleotide phosphate <=> (S)-2-Acetolactate + H+ + Nicotinamide adenine dinucleotide phosphate - reduced  (cytosol)

10. 3-isopropylmalate dehydrogenase (IPMD), EC 1.1.1.85
   3-Carboxy-2-hydroxy-4-methylpentanoate + Nicotinamide adenine dinucleotide => 3-Carboxy-4-methyl-2-oxopentanoate + H+ + Nicotinamide adenine dinucleotide - reduced  (cytosol)
   Genes: WP_088241817.1

11. 2-Oxo-4-methyl-3-carboxypentanoate decarboxylation (OMCDC), EC 1.1.1.85
   3-Carboxy-4-methyl-2-oxopentanoate + H+ => 4-Methyl-2-oxopentanoate + CO2  (cytosol)
   Genes: none (spontaneous)

12. Leucine transaminase (irreversible) (LEUTAi), EC 2.6.1.67
   4-Methyl-2-oxopentanoate + L-Glutamate => 2-Oxoglutarate + L-Leucine  (cytosol)

13. 3-isopropylmalate dehydratase (IPPMIa), EC 4.2.1.33
   3-Carboxy-2-hydroxy-4-methylpentanoate <=> 2-Isopropylmaleate + H2O  (cytosol)
   Genes: WP_088243223.1 and WP_088243224.1

14. L-threonine deaminase (THRD_L), EC 4.3.1.19
   L-Threonine => 2-Oxobutanoate + Ammonium  (cytosol)
   Genes: WP_088243506.1

Genes: WP_088241830.1, WP_088241884.1, WP_088243072.1, WP_088242307.1, WP_088239727.1, WP_088240613.1, WP_088241817.1, WP_088243223.1, WP_088243224.1, WP_088241327.1, WP_088242846.1, WP_088243506.1, WP_088241492.1